# LOC106315511 targets

Organism: Brassica oleracea
Source: PlantRegMap
Method: promoter motif matches that lie in conserved elements or pass the FunTFBS conservation filter

Targets with a functional binding site (FunTFBS) (40):
LOC106304648, LOC106319402, LOC106314041, LOC106344954, LOC106312940, LOC106319488, LOC106318345, LOC106310278, LOC106336755, LOC106328374, LOC106307626, LOC106326877, LOC106307391, LOC106300267, LOC106342570, LOC106328980, LOC106319487, LOC106315457, LOC106344094, LOC106317971, LOC106308275, LOC106325732, LOC106322514, LOC106339752, LOC106331805,
LOC106336937, LOC106305722, LOC106312648, LOC106330776, LOC106306321, LOC106301195, LOC106306318, LOC106303270, LOC106296897, LOC106311635, LOC106327668, LOC106307684, LOC106339295, LOC106294842, LOC106307232

Targets with a motif in a conserved element (75):
LOC106292519, LOC106292933, LOC106293235, LOC106293491, LOC106294537, LOC106294740, LOC106294953, LOC106296929, LOC106298286, LOC106298758, LOC106299180, LOC106300193, LOC106300808, LOC106304106, LOC106304189, LOC106304589, LOC106305205, LOC106305967, LOC106306087, LOC106306244, LOC106306484, LOC106307273, LOC106310226, LOC106310400, LOC106311189,
LOC106311440, LOC106313175, LOC106313368, LOC106313876, LOC106314936, LOC106315377, LOC106315486, LOC106316669, LOC106316790, LOC106318146, LOC106318147, LOC106318617, LOC106318815, LOC106319099, LOC106319581, LOC106320527, LOC106322474, LOC106325659, LOC106325818, LOC106326513, LOC106326528, LOC106326870, LOC106327023, LOC106327124, LOC106327139,
LOC106327634, LOC106327816, LOC106327900, LOC106331925, LOC106332669, LOC106332693, LOC106333061, LOC106333393, LOC106334584, LOC106335131, LOC106335466, LOC106337444, LOC106337631, LOC106337795, LOC106338482, LOC106339517, LOC106341979, LOC106342079, LOC106342720, LOC106342805, LOC106343207, LOC106343350, LOC106343615, TRNAE-UUC, TRNAV-UAC

Product: protein REVEILLE 5
